CDP-diacylglycerol biosynthesis in Prevotella vespertina

Class: Phospholipid metabolism. Proteins placed by automatic annotation (unreviewed entries).

Sub-pathway: CDP-diacylglycerol from sn-glycerol 3-phosphate
Step 3 of 3: phosphatidate cytidylyltransferase (EC 2.7.7.41). Genes: F0475_04745 (A0A7C9HDQ2)
  a 1,2-diacyl-sn-glycero-3-phosphate + CTP + H(+) = a CDP-1,2-diacyl-sn-glycerol + diphosphate [RHEA:16229]
